One subsystem of EMBL GEMs Perlucidibaca piscinae DSM 21586, a genome-scale metabolic model of Perlucidibaca piscinae DSM 21586: 7 reactions and 7 genes.
The model file names no subsystems; reactions are grouped by the subsystem or pathway that their identifiers have in BiGG, VMH, KEGG or MetaCyc, so a group may be only a fragment of its pathway.

1. Isocitrate lyase, EC 4.1.3.1
   Isocitrate → Glyoxylate + Succinate  (cytosol)
   Genes: WP_022955969.1

2. Malate synthase, EC 2.3.3.9
   Acetyl-CoA + Glyoxylate + H2O → CoA + H+ + L-Malate  (cytosol)
   Genes: WP_022955967.1

3. Malic enzyme (NADP), EC 1.1.1.40
   L-Malate + NADP+ → CO2 + NADPH + Pyruvate  (cytosol)
   Genes: WP_022956897.1

4. Inorganic diphosphatase, EC 3.6.1.1
   H2O + Diphosphate → H+ + 2 Phosphate  (cytosol)
   Genes: WP_022956873.1 or WP_026913366.1

5. Inorganic triphosphatase, EC 3.6.1.25
   H2O + Inorganic triphosphate → H+ + Phosphate + Diphosphate  (cytosol)
   Genes: WP_026913366.1

6. Phosphoenolpyruvate carboxylase, EC 4.1.1.31
   CO2 + H2O + Phosphoenolpyruvate → H+ + Oxaloacetate + Phosphate  (cytosol)
   Genes: WP_022956275.1

7. Phosphoenolpyruvate carboxykinase, EC 4.1.1.49
   ATP + Oxaloacetate → ADP + CO2 + Phosphoenolpyruvate  (cytosol)
   Genes: WP_026913103.1

Genes: WP_022955969.1, WP_022955967.1, WP_022956897.1, WP_022956873.1, WP_026913366.1, WP_022956275.1, WP_026913103.1

Subsystem: Anaplerotic Reactions